A KEGG organism pathway
Organism: Kutzneria albida (Prokaryotes > Bacteria > Actinomycetota > Kutzneria)
The steps and any description are KEGG's general ones. This genome's genes are matched to them by orthology.

Reaction sequence 1 (genes listed for only part of it)
(1) CO2 + D-Ribulose 1,5-bisphosphate => 3-Phospho-D-glycerate. Reaction R00024. No gene is listed for this step.
(2) 3-Phospho-D-glycerate => 3-Phospho-D-glyceroyl phosphate. ATP + 3-Phospho-D-glycerate <=> ADP + 3-Phospho-D-glyceroyl phosphate (R01512, EC 2.7.2.3). Catalysed by phosphoglycerate kinase: KALB_2802.
(3) 3-Phospho-D-glyceroyl phosphate => D-Glyceraldehyde 3-phosphate. D-Glyceraldehyde 3-phosphate + Orthophosphate + NAD+ <=> 3-Phospho-D-glyceroyl phosphate + NADH + H+ (R01061, EC 1.2.1.12). Catalysed by glyceraldehyde 3-phosphate dehydrogenase (phosphorylating): KALB_3637, KALB_2801.
(4) D-Glyceraldehyde 3-phosphate <=> Glycerone phosphate (R01015, EC 5.3.1.1). Catalysed by triosephosphate isomerase (TIM): KALB_2803.
(5) D-Glyceraldehyde 3-phosphate + Glycerone phosphate => D-Fructose 1,6-bisphosphate. D-Fructose 1,6-bisphosphate <=> Glycerone phosphate + D-Glyceraldehyde 3-phosphate (R01068, EC 4.1.2.13). Catalysed by fructose-bisphosphate aldolase, class II: KALB_8605, KALB_8618; fructose-bisphosphate aldolase, class I: KALB_4168.
(6) D-Fructose 1,6-bisphosphate => D-Fructose 6-phosphate. D-Fructose 1,6-bisphosphate + H2O <=> D-Fructose 6-phosphate + Orthophosphate (R00762, EC 3.1.3.11). Catalysed by fructose-1,6-bisphosphatase II: KALB_890.
(7) D-Fructose 6-phosphate + D-Glyceraldehyde 3-phosphate <=> D-Erythrose 4-phosphate + D-Xylulose 5-phosphate (R01067, EC 2.2.1.1). Catalysed by transketolase: KALB_7055, KALB_7056, KALB_2812, KALB_4587.
(8) D-Erythrose 4-phosphate + Glycerone phosphate => Sedoheptulose 1,7-bisphosphate. Sedoheptulose 1,7-bisphosphate <=> Glycerone phosphate + D-Erythrose 4-phosphate (R01829, EC 4.1.2.13). Catalysed by fructose-bisphosphate aldolase, class II: KALB_8605, KALB_8618; fructose-bisphosphate aldolase, class I: KALB_4168.
(9) From the product of step 7: D-Erythrose 4-phosphate + D-Fructose 6-phosphate => Sedoheptulose 7-phosphate + D-Glyceraldehyde 3-phosphate. Sedoheptulose 7-phosphate + D-Glyceraldehyde 3-phosphate <=> D-Erythrose 4-phosphate + D-Fructose 6-phosphate (R08575, EC 2.2.1.2). Catalysed by transaldolase: KALB_5402, KALB_2811.
(10) From the product of step 8: Sedoheptulose 1,7-bisphosphate => Sedoheptulose 7-phosphate. Reaction R01845. No gene is listed for this step.
(11) Sedoheptulose 7-phosphate + D-Glyceraldehyde 3-phosphate <=> D-Ribose 5-phosphate + D-Xylulose 5-phosphate (R01641, EC 2.2.1.1). Catalysed by transketolase: KALB_7055, KALB_7056, KALB_2812, KALB_4587.
(12) D-Ribose 5-phosphate <=> D-Ribulose 5-phosphate (R01056, EC 5.3.1.6). Catalysed by ribose 5-phosphate isomerase B: KALB_8399, KALB_1539.
(13) From the product of step 11: D-Xylulose 5-phosphate => D-Ribulose 5-phosphate. D-Ribulose 5-phosphate <=> D-Xylulose 5-phosphate (R01529, EC 5.1.3.1). Catalysed by ribulose-phosphate 3-epimerase: KALB_2780.
(14) D-Ribulose 5-phosphate => D-Ribulose 1,5-bisphosphate. Reaction R01523. No gene is listed for this step.

Further reactions
- Oxaloacetate => (S)-Malate. (S)-Malate + NAD+ <=> Oxaloacetate + NADH + H+ (R00342, EC 1.1.1.37). Catalysed by malate dehydrogenase: KALB_8067.
- Pyruvate => Phosphoenolpyruvate. ATP + Pyruvate + Orthophosphate <=> AMP + Phosphoenolpyruvate + Diphosphate (R00206, EC 2.7.9.1). Catalysed by pyruvate, orthophosphate dikinase: KALB_5822.

The pathway described above: Carbon fixation in photosynthetic organisms - Kutzneria albida
KEGG pathway kal00710
Class: Metabolism > Energy metabolism
